Organism: Zea mays

Ligands in cell-cell communication lists:
1. A0A1D6MA23: listed by PlantPhoneDB; from orthologs
2. A0A3L6ED33: listed by PlantPhoneDB; from orthologs
3. A0A3L6ER10: listed by PlantPhoneDB; from orthologs
4. LOC100381759: listed by PlantPhoneDB; from orthologs

Receptor: A0A1D6K6W2